Organism: Pseudoclavibacter endophyticus. Proteins placed by automatic annotation (unreviewed entries).

Sub-pathway: FMN from riboflavin (ATP route)
Step 1 of 1: riboflavin kinase (EC 2.7.1.26); FAD synthase (EC 2.7.7.2). Genes: F8O04_06755 (A0A6H9WP82)
  riboflavin + ATP = FMN + ADP + H(+) [RHEA:14357]
  FMN + ATP + H(+) = FAD + diphosphate [RHEA:17237]

Pathway: FMN biosynthesis (cofactor biosynthesis) in Pseudoclavibacter endophyticus.
